Organism: Nocardia ninae NBRC 108245. Proteins placed by automatic annotation (unreviewed entries).

Sub-pathway: phosphatidylethanolamine from CDP-diacylglycerol
Step 2 of 2: phosphatidylserine decarboxylase (EC 4.1.1.65). Genes: psd (NN4_87710, A0A511MUJ5)
  a 1,2-diacyl-sn-glycero-3-phospho-L-serine + H(+) = a 1,2-diacyl-sn-glycero-3-phosphoethanolamine + CO2 [RHEA:20828]

Pathway: phosphatidylethanolamine biosynthesis (phospholipid metabolism) in Nocardia ninae NBRC 108245.
